A KEGG organism pathway
Organism: Marinobacter sp. JH2 (Prokaryotes > Bacteria > other Gammaproteobacteria > Marinobacter)
Projected from a reference pathway through KEGG orthologs, so not all of it need apply to this organism.

## Reactions
  L-Glutamate => L-Glutamyl 5-phosphate. ATP + L-Glutamate <=> ADP + L-Glutamyl 5-phosphate (R00239, EC 2.7.2.11). Catalysed by glutamate 5-kinase: proB (MARI_22020).
  L-Glutamyl 5-phosphate => L-Glutamate 5-semialdehyde. L-Glutamate 5-semialdehyde + Orthophosphate + NADP+ <=> L-Glutamyl 5-phosphate + NADPH + H+ (R03313, EC 1.2.1.41). Catalysed by glutamate-5-semialdehyde dehydrogenase: proA (MARI_21090).

This pathway is Carbapenem biosynthesis - Marinobacter sp. JH2.
KEGG pathway marj00332
Class: Metabolism > Biosynthesis of other secondary metabolites

Carbapenems are broad-spectrum beta-lactam antibiotics, which are often considered as the antibiotics of last resort. A naturally occurring carbapenem, thienamycin, was first discovered in Streptomyces cattleya. This diagram shows how a simple carbapenem, carbapenem-3-carboxylate, is synthesized from malonyl-CoA and pyrroline-5-carboxylate. For structurally complex carbapenems, such as thienamycin, olivanic acid, epi-thienamycin and carbapenems of the OA-6129 group, uncertainty remains about the mechanism and timing for the inversion of the C-5 carbapenam bridgehead, the desaturation of the C-2/C-3 bond and the attachment of the C-2 and C-6 side chains.
